Malonyl-CoA biosynthesis in Ureibacillus massiliensis 4400831 = CIP 108448 = CCUG 49529

Class: Lipid metabolism. Proteins placed by automatic annotation (unreviewed entries).

Sub-pathway: malonyl-CoA from acetyl-CoA
Step 1 of 1: biotin carboxylase (EC 6.3.4.14). Genes: CD30_05340 (A0A0A3J3H5)
  N(6)-biotinyl-L-lysyl-[protein] + hydrogencarbonate + ATP = N(6)-carboxybiotinyl-L-lysyl-[protein] + ADP + phosphate + H(+) [RHEA:13501]
Step 1 of 1: acetyl-CoA carboxytransferase (EC 2.1.3.15). Genes: accD (CD30_06395, A0A0A3J339), accA (CD30_06390, A0A0A3J8E1)
  N(6)-carboxybiotinyl-L-lysyl-[protein] + acetyl-CoA = N(6)-biotinyl-L-lysyl-[protein] + malonyl-CoA [RHEA:54728]
